A KEGG organism pathway
Organism: Celeribacter indicus (Prokaryotes > Bacteria > Alphaproteobacteria > Celeribacter)
Derived from the reference map by orthology, which does not show that the pathway is active here.

Reactions:
- Biphenyl => cis-2,3-Dihydro-2,3-dihydroxybiphenyl. Biphenyl + Oxygen + NADH + H+ <=> cis-2,3-Dihydro-2,3-dihydroxybiphenyl + NAD+ (R05263, EC 1.14.12.18). Catalysed by biphenyl 2,3-dioxygenase subunit alpha: P73_0346; biphenyl 2,3-dioxygenase subunit beta: P73_0347; biphenyl 2,3-dioxygenase ferredoxin component: P73_0348.
- Biphenyl => cis-2,3-Dihydro-2,3-dihydroxybiphenyl. Biphenyl + Oxygen + NADPH + H+ <=> cis-2,3-Dihydro-2,3-dihydroxybiphenyl + NADP+ (R05264, EC 1.14.12.18). Catalysed by biphenyl 2,3-dioxygenase subunit alpha: P73_0346; biphenyl 2,3-dioxygenase subunit beta: P73_0347; biphenyl 2,3-dioxygenase ferredoxin component: P73_0348.
- cis-2,3-Dihydro-2,3-dihydroxybiphenyl => Biphenyl-2,3-diol. cis-2,3-Dihydro-2,3-dihydroxybiphenyl + NAD+ <=> Biphenyl-2,3-diol + NADH + H+ (R05239, EC 1.3.1.56). Catalysed by cis-2,3-dihydrobiphenyl-2,3-diol dehydrogenase: P73_0349.
- 4-Chlorobiphenyl => cis-2,3-Dihydro-2,3-dihydroxy-4'-chlorobiphenyl. 4-Chlorobiphenyl + Oxygen + NADH + H+ <=> cis-2,3-Dihydro-2,3-dihydroxy-4'-chlorobiphenyl + NAD+ (R05261, EC 1.14.12.18). Catalysed by biphenyl 2,3-dioxygenase subunit alpha: P73_0346; biphenyl 2,3-dioxygenase subunit beta: P73_0347; biphenyl 2,3-dioxygenase ferredoxin component: P73_0348.
- 4-Chlorobiphenyl => cis-2,3-Dihydro-2,3-dihydroxy-4'-chlorobiphenyl. 4-Chlorobiphenyl + Oxygen + NADPH + H+ <=> cis-2,3-Dihydro-2,3-dihydroxy-4'-chlorobiphenyl + NADP+ (R05262, EC 1.14.12.18). Catalysed by biphenyl 2,3-dioxygenase subunit alpha: P73_0346; biphenyl 2,3-dioxygenase subunit beta: P73_0347; biphenyl 2,3-dioxygenase ferredoxin component: P73_0348.
- cis-2,3-Dihydro-2,3-dihydroxy-4'-chlorobiphenyl => 2,3-Dihydroxy-4'-chlorobiphenyl. cis-2,3-Dihydro-2,3-dihydroxy-4'-chlorobiphenyl + NAD+ <=> 2,3-Dihydroxy-4'-chlorobiphenyl + NADH + H+ (R05241, EC 1.3.1.56). Catalysed by cis-2,3-dihydrobiphenyl-2,3-diol dehydrogenase: P73_0349.
- 4-Hydroxy-2-oxopentanoate => Pyruvate + Acetaldehyde. Acetaldehyde + Pyruvate <=> 4-Hydroxy-2-oxopentanoate (R00750, EC 4.1.3.39). Catalysed by 4-hydroxy-2-oxovalerate/4-hydroxy-2-oxohexanoate aldolase: P73_1382.
- Acetaldehyde => Acetyl-CoA. Acetaldehyde + CoA + NAD+ <=> Acetyl-CoA + NADH + H+ (R00228, EC 1.2.1.10). Catalysed by acetaldehyde/propanal dehydrogenase: P73_1381.
- 1,1-Dichloro-2,2-bis(4-chlorophenyl)ethylene => cis-3-[2,2-Dichloro-1-(4-chlorophenyl)vinyl]-6-chlorocyclohexa-3,5-diene-1,2-diol. 1,1-Dichloro-2,2-bis(4-chlorophenyl)ethylene + NADH + H+ + Oxygen <=> cis-3-[2,2-Dichloro-1-(4-chlorophenyl)vinyl]-6-chlorocyclohexa-3,5-diene-1,2-diol + NAD+ (R05475, EC 1.14.12.-). Catalysed by biphenyl 2,3-dioxygenase subunit alpha: P73_0346; biphenyl 2,3-dioxygenase subunit beta: P73_0347; biphenyl 2,3-dioxygenase ferredoxin component: P73_0348.
- 2-Hydroxymuconate <=> gamma-Oxalocrotonate (R03966, EC 5.3.2.6). Catalysed by 4-oxalocrotonate tautomerase: P73_4501.

Name of this pathway: Dioxin degradation - Celeribacter indicus
KEGG pathway cid00621
Class: Metabolism > Xenobiotics biodegradation and metabolism

Dioxins and dioxin-like compounds, including PCDDs, PCDFs and PCBs, are persistent organic pollutants (POPs) that are resistant to environmental degradation. However, POPs can be degraded by certain microorganisms with acquisition of a novel set of enzymes, such as biphenyl degradation by Paraburkholderia xenovorans LB400 involving four novel enzymes encoded in operon-like structures. DDT, another POP, and carbazol are also known to be degraded in similar pathways.
